One subsystem of Gut microbiome atlas model msp_1727, a genome-scale metabolic model of unclassified Alistipes (metagenomic species pangenome msp_1727): 17 reactions.
The model file names no subsystems; reactions are grouped by the subsystem or pathway that their identifiers have in BiGG, VMH, KEGG or MetaCyc, so a group may be only a fragment of its pathway.

- ATP + Oxaloacetate + H+ → ADP + CO2 + Phosphoenolpyruvate in the cytosol. ATP:oxaloacetate carboxy-lyase (transphosphorylating) (EC 4.1.1.49), no gene assigned.
- ADP + Phosphoenolpyruvate → ATP + Pyruvate in the cytosol. ATP:pyruvate O2-phosphotransferase (EC 2.7.1.40), no gene assigned.
- Pyruvate + TPP + H+ → CO2 + 2-Hydroxyethyl-ThPP in the cytosol. pyruvate:thiamin diphosphate acetaldehydetransferase (EC 1.2.4.1, 2.2.1.6, 4.1.1.1), no gene assigned.
- CoA + Pyruvate + 2 Oxidizedferredoxin → CO2 + Acetyl-CoA + 2 H+ + 2 Reducedferredoxin in the cytosol. pyruvate:ferredoxin 2-oxidoreductase (CoA-acetylating) (EC 1.2.7.1), no gene assigned.
- Acetyl-CoA + Dihydrolipoamide ⇌ CoA + S-Acetyldihydrolipoamide in the cytosol. acetyl-CoA:enzyme N6-(dihydrolipoyl)lysine S-acetyltransferase (EC 2.3.1.12), no gene assigned.
- 2-Phospho-D-glycerate ⇌ H2O + Phosphoenolpyruvate in the cytosol. 2-Phospho-D-glycerate hydro-lyase (EC 4.2.1.11), no gene assigned.
- H2O + NAD + Acetaldehyde → NADH + Acetate + 2 H+ in the cytosol. Acetaldehyde:NAD+ oxidoreductase (EC 1.2.1.3, 1.2.1.5), no gene assigned.
- H2O + NADP + Acetaldehyde → NADPH + Acetate + 2 H+ in the cytosol. Acetaldehyde:NADP+ oxidoreductase (EC 1.2.1.3, 1.2.1.5, 1.2.1.4), no gene assigned.
- Glucose-1-phosphate ⇌ D-glucose-6-phosphate in the cytosol. alpha-D-Glucose 1-phosphate 1,6-phosphomutase (EC 5.4.2.2, 5.4.2.5), no gene assigned.
- D-glucose-6-phosphate ⇌ beta-D-Glucose 6-phosphate in the cytosol. alpha-D-Glucose 6-phosphate ketol-isomerase (EC 5.1.3.15, 5.3.1.9), no gene assigned.
- beta-D-Glucose 6-phosphate ⇌ D-fructose-6-phosphate in the cytosol. beta-D-Glucose 6-phosphate ketol-isomerase (EC 5.3.1.9), no gene assigned.
- Glyceraldehyde3-phosphate ⇌ Glycerone-phosphate in the cytosol. D-Glyceraldehyde-3-phosphate ketol-isomerase (EC 5.3.1.1), no gene assigned.
- NAD + Phosphate + Glyceraldehyde3-phosphate ⇌ NADH + 1,3-Bisphospho-D-glycerate in the cytosol. D-Glyceraldehyde-3-phosphate:NAD+ oxidoreductase(phosphorylating) (EC 1.2.1.12, 1.2.1.13, 1.2.1.59), no gene assigned.
- ADP + 1,3-Bisphospho-D-glycerate → ATP + H+ + 3-Phosphoglycerate in the cytosol. ATP:3-phospho-D-glycerate 1-phosphotransferase (EC 2.7.2.3), no gene assigned.
- 2-Phospho-D-glycerate ⇌ 3-Phosphoglycerate in the cytosol. 2-Phospho-D-glycerate 2,3-phosphomutase (EC 5.4.2.1, 5.4.2.4), no gene assigned.
- D-Glucose ⇌ beta-D-Glucose in the cytosol. alpha-D-Glucose 1-epimerase (EC 5.1.3.3), no gene assigned.
- ATP + beta-D-Glucose → ADP + beta-D-Glucose 6-phosphate in the cytosol. ATP:D-glucose 6-phosphotransferase (EC 2.7.1.1, 2.7.1.2), no gene assigned.

Subsystem: Glycolysis / Gluconeogenesis